Asparagine biosynthesis III

Organism: Brassica oleracea
Source: Plant Reactome R-BOL-1119354; GO: L-asparagine biosynthetic process (GO:0070981)

Inferred computationally, by protein orthology, from the curated rice pathway; names of forms and residue numbers follow that pathway's proteins.

Part of: Amino acid biosynthesis

Steps (the source gives no order):

1. Formation of L-Asn catalyzed by asparagine synthase
L-Gln + L-Asp + ATP + H2O => PPi + L-Glu + L-Asn + AMP
Compartment: cytosol
Catalysed by: Homologues of asparagine synthetase, asparagine synthase (glutamine-hydrolyzing) activity (EC 6.3.5.4)
Where:
  L-Gln = L-glutamine zwitterion
  L-Asp = L-aspartate(1-)
  L-Glu = L-glutamate(1-)
  L-Asn = L-asparagine zwitterion
  Homologues of asparagine synthetase = any of LOC106334931, LOC106328066
Follows, from another pathway: Aspartate aminotransferase (in Aspartate biosynthesis I)

2. Aspartate--ammonia ligase
L-Asp + NH3 + ATP => PPi + L-Asn + AMP
Compartment: cytosol
Catalysed by: Homologues of asparagine synthetase, aspartate-ammonia ligase activity (EC 6.3.1.1)

Participating genes (2): LOC106328066, LOC106334931